One subsystem of EMBL GEMs Hydrobacter penzbergensis DSM 25353, a genome-scale metabolic model of Hydrobacter penzbergensis DSM 25353: 8 reactions and 4 genes.
The model file names no subsystems; reactions are grouped by the subsystem or pathway that their identifiers have in BiGG, VMH, KEGG or MetaCyc, so a group may be only a fragment of its pathway.

- FADH2 + O2 + 4-Hydroxyphenylacetate -> FAD + H2O + 3-4-Dihydroxyphenylacetate in the cytosol. 4 hydroxyphenylacetate 3 monooxygenase FADH2 (EC 1.14.14.9), encoded by WP_092724239.1.
- O2 + 3-4-Dihydroxyphenylacetate -> H+ + 2-Hydroxy-5-carboxymethylmuconate-Semialdehyde in the cytosol. 3 4 dihydroxyphenylacetate 2 3 dioxygenase (EC 1.13.11.15), encoded by WP_092721345.1.
- H2O + NAD+ + 2-Hydroxy-5-carboxymethylmuconate-Semialdehyde -> 2 H+ + NADH + 5-Carboxymethyl-2-hydroxymuconate in the cytosol. 4 carboxy 2 hydroxymuconate 6 semialdehyde dehydrogenase (EC 1.2.1.60), no gene assigned.
- 5-Carboxymethyl-2-hydroxymuconate -> 5-Carboxy-2-oxohept-3-enedioate in the cytosol. 5 carboxymethyl 2 hydroxymuconate delta isomerase (EC 5.3.3.10), encoded by WP_092721785.1.
- H+ + 5-Carboxy-2-oxohept-3-enedioate -> CO2 + 2-Hydroxyhepta-2-4-dienedioate in the cytosol. 5 carboxy 2 oxohept 3 enedioate decarboxylation, encoded by WP_092723492.1.
- H2O + 2-Hydroxyhepta-2-4-dienedioate -> 4-Hydroxy-2-ketopimelate in the cytosol. 2hh24dd hydratase, no gene assigned.
- 4-Hydroxy-2-ketopimelate -> Pyruvate + Succinic semialdehyde in the cytosol. 4h2kpi Lyase (EC 4.1.2.52), no gene assigned.
- H+ + NADH + O2 + 4-Hydroxyphenylacetate -> H2O + NAD+ + 3-4-Dihydroxyphenylacetate in the cytosol. 4 hydroxyphenylacetate 3 monooxygenase nadh (EC 1.14.14.9), encoded by WP_092724239.1.

Genes: WP_092724239.1, WP_092721785.1, WP_092721345.1, WP_092723492.1

Subsystem: 4 hydroxyphenylacetate catabolism